Pathway: Valine, leucine and isoleucine biosynthesis - Algoriphagus sp. NBT04N3
KEGG pathway algo00290
Organism: Algoriphagus sp. NBT04N3 (Prokaryotes > Bacteria > Bacteroidota > Algoriphagus)
Derived from the reference map by orthology, which does not show that the pathway is active here.
Class: Metabolism > Amino acid metabolism

[Valine/isoleucine biosynthesis, pyruvate => valine / 2-oxobutanoate => isoleucine (module M00019, complete in this genome)]
Step 1: Pyruvate => (S)-2-Acetolactate. (S)-2-Acetolactate + CO2 <=> 2 Pyruvate (R00226, EC 2.2.1.6). Catalysed by acetolactate synthase I/II/III large subunit: ilvB (GYM62_00540); acetolactate synthase I/III small subunit: ilvN (GYM62_00545).
Step 2: (S)-2-Acetolactate <=> 3-Hydroxy-3-methyl-2-oxobutanoic acid (R05071, EC 1.1.1.86). Catalysed by ketol-acid reductoisomerase: ilvC (GYM62_00550).
Step 3: 3-Hydroxy-3-methyl-2-oxobutanoic acid <=> (R)-2,3-Dihydroxy-3-methylbutanoate. (R)-2,3-Dihydroxy-3-methylbutanoate + NADP+ <=> 3-Hydroxy-3-methyl-2-oxobutanoic acid + NADPH + H+ (R04440, EC 1.1.1.86). Catalysed by ketol-acid reductoisomerase: ilvC.
* Alternative to steps 2-3: (S)-2-Acetolactate => (R)-2,3-Dihydroxy-3-methylbutanoate. (R)-2,3-Dihydroxy-3-methylbutanoate + NADP+ <=> (S)-2-Acetolactate + NADPH + H+ (R04439, EC 1.1.1.86). Catalysed by ketol-acid reductoisomerase: ilvC.
Step 4: (R)-2,3-Dihydroxy-3-methylbutanoate => 3-Methyl-2-oxobutanoic acid. (R)-2,3-Dihydroxy-3-methylbutanoate <=> 3-Methyl-2-oxobutanoic acid + H2O (R04441, EC 4.2.1.9). Catalysed by dihydroxy-acid dehydratase: ilvD (GYM62_00535).
Step 5: 3-Methyl-2-oxobutanoic acid => L-Valine. L-Valine + 2-Oxoglutarate <=> 3-Methyl-2-oxobutanoic acid + L-Glutamate (R01214, EC 2.6.1.42). Catalysed by branched-chain amino acid aminotransferase: GYM62_02440, GYM62_05700, GYM62_08410.
Step 6: New starting compound: 2-Oxobutanoate => (S)-2-Aceto-2-hydroxybutanoate. Pyruvate + 2-Oxobutanoate <=> (S)-2-Aceto-2-hydroxybutanoate + CO2 (R08648, EC 2.2.1.6). Catalysed by acetolactate synthase I/II/III large subunit: ilvB; acetolactate synthase I/III small subunit: ilvN.
Step 7: (S)-2-Aceto-2-hydroxybutanoate <=> (R)-3-Hydroxy-3-methyl-2-oxopentanoate (R05069, EC 1.1.1.86). Catalysed by ketol-acid reductoisomerase: ilvC.
Step 8: (R)-3-Hydroxy-3-methyl-2-oxopentanoate <=> (R)-2,3-Dihydroxy-3-methylpentanoate. (R)-2,3-Dihydroxy-3-methylpentanoate + NADP+ <=> (R)-3-Hydroxy-3-methyl-2-oxopentanoate + NADPH + H+ (R05068, EC 1.1.1.86). Catalysed by ketol-acid reductoisomerase: ilvC.
Step 9: (R)-2,3-Dihydroxy-3-methylpentanoate => (S)-3-Methyl-2-oxopentanoic acid. (R)-2,3-Dihydroxy-3-methylpentanoate <=> (S)-3-Methyl-2-oxopentanoic acid + H2O (R05070, EC 4.2.1.9). Catalysed by dihydroxy-acid dehydratase: ilvD.
Step 10: (S)-3-Methyl-2-oxopentanoic acid => L-Isoleucine. L-Isoleucine + 2-Oxoglutarate <=> (S)-3-Methyl-2-oxopentanoic acid + L-Glutamate (R02199, EC 2.6.1.42). Catalysed by branched-chain amino acid aminotransferase: GYM62_02440, GYM62_05700, GYM62_08410.

[Isoleucine biosynthesis, pyruvate => 2-oxobutanoate (module M00535, complete in this genome)]
Step 1: Pyruvate => (R)-2-Methylmalate. Acetyl-CoA + Pyruvate + H2O <=> (R)-2-Methylmalate + CoA (R07399, EC 2.3.3.21). Catalysed by (R)-citramalate synthase: GYM62_00570.
Step 2: (R)-2-Methylmalate => 2-Methylmaleate. (R)-2-Methylmalate <=> 2-Methylmaleate + H2O (R03896, EC 4.2.1.35). Catalysed by 3-isopropylmalate/(R)-2-methylmalate dehydratase large subunit: leuC (GYM62_00560); 3-isopropylmalate/(R)-2-methylmalate dehydratase small subunit: leuD (GYM62_00565).
Step 3: 2-Methylmaleate => D-erythro-3-Methylmalate. 2-Methylmaleate + H2O <=> D-erythro-3-Methylmalate (R03898, EC 4.2.1.35). Catalysed by 3-isopropylmalate/(R)-2-methylmalate dehydratase large subunit: leuC; 3-isopropylmalate/(R)-2-methylmalate dehydratase small subunit: leuD.
Step 4: D-erythro-3-Methylmalate => 2-Oxobutanoate. 2-Oxobutanoate + CO2 + NADH + H+ <=> D-erythro-3-Methylmalate + NAD+ (R00994, EC 1.1.1.85). Catalysed by 3-isopropylmalate dehydrogenase: leuB (GYM62_00575).

[Leucine biosynthesis, 2-oxoisovalerate => 2-oxoisocaproate (module M00432, complete in this genome)]
Step 1: 3-Methyl-2-oxobutanoic acid + Acetyl-CoA => alpha-Isopropylmalate. alpha-Isopropylmalate + CoA <=> Acetyl-CoA + 3-Methyl-2-oxobutanoic acid + H2O (R01213, EC 2.3.3.13). Catalysed by 2-isopropylmalate synthase: GYM62_00555.
Step 2: alpha-Isopropylmalate <=> (2R,3S)-3-Isopropylmalate. alpha-Isopropylmalate <=> 2-Isopropylmaleate + H2O (R03968, EC 4.2.1.33). Catalysed by 3-isopropylmalate/(R)-2-methylmalate dehydratase large subunit: leuC; 3-isopropylmalate/(R)-2-methylmalate dehydratase small subunit: leuD. Then: (2R,3S)-3-Isopropylmalate <=> 2-Isopropylmaleate + H2O (R04001, EC 4.2.1.33). Catalysed by 3-isopropylmalate/(R)-2-methylmalate dehydratase large subunit: leuC; 3-isopropylmalate/(R)-2-methylmalate dehydratase small subunit: leuD.
Step 3: (2R,3S)-3-Isopropylmalate => 4-Methyl-2-oxopentanoate. (2R,3S)-3-Isopropylmalate + NAD+ <=> (2S)-2-Isopropyl-3-oxosuccinate + NADH + H+ (R04426, EC 1.1.1.85). Catalysed by 3-isopropylmalate dehydrogenase: leuB. Then: 4-Methyl-2-oxopentanoate + CO2 <=> (2S)-2-Isopropyl-3-oxosuccinate (R01652). Non-enzymatic.

[Further reactions]
* 3-Methyl-2-oxobutanoic acid => L-Valine. L-Valine + H2O + NAD+ <=> 3-Methyl-2-oxobutanoic acid + Ammonia + NADH + H+ (R01434, EC 1.4.1.9). Catalysed by leucine dehydrogenase: GYM62_15895.
* (S)-3-Methyl-2-oxopentanoic acid => L-Isoleucine. L-Isoleucine + NAD+ + H2O <=> (S)-3-Methyl-2-oxopentanoic acid + Ammonia + NADH + H+ (R02196, EC 1.4.1.9). Catalysed by leucine dehydrogenase: GYM62_15895.
* L-Leucine <=> 4-Methyl-2-oxopentanoate. L-Leucine + H2O + NAD+ <=> 4-Methyl-2-oxopentanoate + Ammonia + NADH + H+ (R01088, EC 1.4.1.9). Catalysed by leucine dehydrogenase: GYM62_15895.
* L-Leucine <=> 4-Methyl-2-oxopentanoate. L-Leucine + 2-Oxoglutarate <=> 4-Methyl-2-oxopentanoate + L-Glutamate (R01090, EC 2.6.1.42). Catalysed by branched-chain amino acid aminotransferase: GYM62_02440, GYM62_05700, GYM62_08410.

[Modules complete in this genome]
* Valine/isoleucine biosynthesis, pyruvate => valine / 2-oxobutanoate => isoleucine (M00019)
* Isoleucine biosynthesis, pyruvate => 2-oxobutanoate (M00535)
* Leucine biosynthesis, 2-oxoisovalerate => 2-oxoisocaproate (M00432)
